Valine, leucine, and isoleucine metabolism in Coprobacillus sp 8 2 54BFAA
Subsystem of AGORA2 Coprobacillus sp 8 2 54BFAA, a genome-scale metabolic model of Coprobacillus sp 8 2 54BFAA, version 2.01. It holds 20 reactions and 10 genes.

reaction | equation | compartment | EC | gene rule | PMID
(R)-2,3-Dihydroxy-3-methylpentanoate:NADP+ oxidoreductase | (R)-2,3-Dihydroxy-3-methylpentanoate + Nicotinamide adenine dinucleotide phosphate <-> (R)-3-Hydroxy-3-methyl-2-oxopentanoate + proton + Nicotinamide adenine dinucleotide phosphate - reduced | cytosol | 1.1.1.86 | HMPREF0978_RS14530 | -
(S)-2-Aceto-2-hydroxybutanoate isomerase | (S)-2-Aceto-2-hydroxybutanoate <-> (R)-3-Hydroxy-3-methyl-2-oxopentanoate | cytosol | 1.1.1.86, 5.4.99.3 | HMPREF0978_RS14530 | -
dihydroxy-acid dehydratase (2,3-dihydroxy-3-methylbutanoate) | (R)-2,3-Dihydroxy-3-methylbutanoate -> 3-methyl-2-oxobutanoate + Water | cytosol | 4.2.1.9 | HMPREF0978_RS16750 or HMPREF0978_RS14550 | -
3-methyl-2-oxobutanoate synthase | 3-Carboxy-3-hydroxy-4-methylpentanoate + Coenzyme A + proton <-> 3-methyl-2-oxobutanoate + Acetyl-CoA + Water | cytosol | 2.3.3.13, 4.1.3.12 | HMPREF0978_RS14520 | -
Valine Transaminase | 2-Oxoglutarate + L-valine <-> 3-methyl-2-oxobutanoate + L-glutamate | cytosol | 2.6.1.42, 2.6.1.6 | HMPREF0978_RS06385 | -
Isoleucine Transaminase | 2-Oxoglutarate + L-isoleucine <-> 3-methyl-2-oxopentanoate + L-glutamate | cytosol | 2.6.1.42 | HMPREF0978_RS06385 | -
2-oxoisovalerate dehydrogenase (acylating; 3-methyl-2-oxopentanoate) | 3-methyl-2-oxopentanoate + Coenzyme A + Nicotinamide adenine dinucleotide -> 2-methylbutanoyl-CoA(4-) + Carbon dioxide + Nicotinamide adenine dinucleotide - reduced | cytosol | 1.2.1.25 | - | -
Leucine Transaminase | 2-Oxoglutarate + L-leucine <-> 4-methyl-2-oxopentanoate + L-glutamate | cytosol | 2.6.1.42, 2.6.1.6, 2.6.1.67 | HMPREF0978_RS06385 | -
2-oxoisovalerate dehydrogenase (acylating; 4-methyl-2-oxopentaoate) | 4-methyl-2-oxopentanoate + Coenzyme A + Nicotinamide adenine dinucleotide <-> Carbon dioxide + Isovaleryl-CoA + Nicotinamide adenine dinucleotide - reduced | cytosol | 1.2.1.25 | - | -
Dihydroxy-acid dehydratase (2,3-dihydroxy-3-methylpentanoate) | (R)-2,3-Dihydroxy-3-methylpentanoate -> 3-methyl-2-oxopentanoate + Water | cytosol | 4.2.1.9 | HMPREF0978_RS16750 or HMPREF0978_RS14550 | -
3-isopropylmalate dehydrogenase (EC 1.1.1.85) | 3-Carboxy-2-hydroxy-4-methylpentanoate + Nicotinamide adenine dinucleotide <-> 3-Carboxy-4-methyl-2-oxopentanoate + proton + Nicotinamide adenine dinucleotide - reduced | cytosol | 1.1.1.85 | HMPREF0978_RS14545 | -
3-isopropylmalate dehydratase | 3-Carboxy-2-hydroxy-4-methylpentanoate <-> 2-Isopropylmaleate + Water | cytosol | 4.2.1.33 | HMPREF0978_RS14540 or HMPREF0978_RS14535 or (HMPREF0978_RS14540 and HMPREF0978_RS14535) | -
2-isopropylmalate hydratase | 2-Isopropylmaleate + Water <-> 3-Carboxy-3-hydroxy-4-methylpentanoate | cytosol | 4.2.1.33 | HMPREF0978_RS14540 or HMPREF0978_RS14535 or (HMPREF0978_RS14540 and HMPREF0978_RS14535) | -
ketol-acid reductoisomerase (2,3-dihydroxy-3-methylbutanoate) | (R)-2,3-Dihydroxy-3-methylbutanoate + Nicotinamide adenine dinucleotide phosphate <-> (S)-2-Acetolactate + proton + Nicotinamide adenine dinucleotide phosphate - reduced | cytosol | 1.1.1.86 | HMPREF0978_RS14530 | -
2-Acetolactate pyruvate-lyase (carboxylating) | (S)-2-Acetolactate + Thiamine diphosphate <-> Hydroxy ethyl Thiamin diphosphate + Pyruvate | cytosol | 2.2.1.6 | HMPREF0978_RS14525 and HMPREF0978_RS14555 | -
(S)-2-Aceto-2-hydroxybutanoate pyruvate-lyase (carboxylating) | 2-Oxobutanoate + Hydroxy ethyl Thiamin diphosphate <-> (S)-2-Aceto-2-hydroxybutanoate + Thiamine diphosphate | cytosol | 2.2.1.6 | HMPREF0978_RS14525 and HMPREF0978_RS14555 | -
pyruvatethiamin diphosphate acetaldehydetransferase | proton + Pyruvate + Thiamine diphosphate -> Carbon dioxide + Hydroxy ethyl Thiamin diphosphate | cytosol | 2.2.1.6 | HMPREF0978_RS14525 and HMPREF0978_RS14555 | -
(S)-2-Acetolactate isomerase | (S)-2-Acetolactate <-> 2-Oxo-3-hydroxyisovalerate | cytosol | 5.4.99.3, 1.1.1.86 | HMPREF0978_RS14530 | -
ketol-acid reductoisomerase (2,3-dihydroxy-3-methylbutanoate) | (R)-2,3-Dihydroxy-3-methylbutanoate + Nicotinamide adenine dinucleotide phosphate <-> 2-Oxo-3-hydroxyisovalerate + proton + Nicotinamide adenine dinucleotide phosphate - reduced | cytosol | 1.1.1.86 | HMPREF0978_RS14530 | -
Valine oxidation by gut bacteria | 4 Water + 5 L-valine -> Carbon dioxide + proton + 6 Isobutyrate, 2-Methylpropanoate + 5 Ammonium | cytosol | - | - | -

Genes: HMPREF0978_RS14530, HMPREF0978_RS14520, HMPREF0978_RS14525, HMPREF0978_RS14555, HMPREF0978_RS16750, HMPREF0978_RS14550, HMPREF0978_RS06385, HMPREF0978_RS14545, HMPREF0978_RS14540, HMPREF0978_RS14535